One subsystem of AGORA2 Oribacterium sinus F0268, a genome-scale metabolic model of Oribacterium sinus F0268, version 2.01: 3 reactions and 3 genes.
Reactions are grouped by the subsystem they have in other AGORA2 strains.

1. diaminohydroxyphosphoribosylaminopyrimidine deaminase, EC 3.5.4.26
   2,5-Diamino-6-hydroxy-4-(5-phosphoribosylamino)-pyrimidine + Water + proton -> 5-Amino-6-(5-phosphoribosylamino)uracil + Ammonium  (cytoplasm)
   Genes: g.2530.peg.721 or g.2530.peg.2175

2. Riboflavin Kinase, EC 2.7.1.26
   ATP + Riboflavin -> ADP + FMN + proton  (cytoplasm)
   Genes: 585501.3.394_17_19.peg

3. FMN Adenylyltransferase, EC 2.7.7.2
   ATP + FMN + proton -> Flavin adenine dinucleotide oxidized + Diphosphate  (cytoplasm)
   Genes: 585501.3.394_17_19.peg

Genes: g.2530.peg.721, g.2530.peg.2175, 585501.3.394_17_19.peg

Subsystem: Vitamin B2 metabolism